Pinene, camphor and geraniol degradation - Paenibacillus vortex
KEGG pathway pvo00907
Organism: Paenibacillus vortex (Prokaryotes > Bacteria > Bacilli > Paenibacillus)
Projected from a reference pathway through KEGG orthologs, so not all of it need apply to this organism.
Class: Metabolism > Metabolism of terpenoids and polyketides

Reactions
7-Methyl-3-oxo-6-octenoyl-CoA => 5-Methylhex-4-enoyl-CoA. 7-Methyl-3-oxo-6-octenoyl-CoA + CoA <=> 5-Methylhex-4-enoyl-CoA + Acetyl-CoA (R08091, EC 2.3.1.16). Catalysed by acetyl-CoA acyltransferase: PVOR_03525.
5-Methyl-3-oxo-4-hexenoyl-CoA => 3-Methylcrotonyl-CoA. 5-Methyl-3-oxo-4-hexenoyl-CoA + CoA <=> 3-Methylcrotonyl-CoA + Acetyl-CoA (R08095, EC 2.3.1.16). Catalysed by acetyl-CoA acyltransferase: PVOR_03525.
